MapMan bin: Amino acid metabolism > degradation > arginine
Species: Dioscorea dumetorum
Database: MapMan bin assignment (PLAZA 5.0)
Identifier: 4.2.1
Parent bin: Amino acid metabolism > degradation
Child terms with annotated genes: Amino acid metabolism > degradation > arginine > arginase (2); Amino acid metabolism > degradation > arginine > urease (2); Amino acid metabolism > degradation > arginine > urease accessory protein activities (6)

Amino acid metabolism > degradation > arginine > arginase (2):
- DDU613G0269
- DDU252G0015

Amino acid metabolism > degradation > arginine > urease (2):
DDU733G0017 DDU739G0561

Amino acid metabolism > degradation > arginine > urease accessory protein activities (6):
- DDU800G0034
- DDU613G0561
- DDU579G0007
- DDU319G0007
- DDU556G0295
- DDU272G0423
